Nitrate reduction (assimilation) in Lysinibacillus halotolerans

Class: Nitrogen metabolism. Proteins placed by automatic annotation (unreviewed entries).

Other members. Genes: EC501_01495 (A0A3M8HGV2)
